A KEGG organism pathway
Organism: Sphingobacterium faecium (Prokaryotes > Bacteria > Bacteroidota > Sphingobacterium)
Projected from a reference pathway through KEGG orthologs, so not all of it need apply to this organism.

[Reactions]
  Ammonia => L-Glutamine. ATP + L-Glutamate + Ammonia <=> ADP + Orthophosphate + L-Glutamine (R00253, EC 6.3.1.2). Catalysed by glutamine synthetase: MUK51_12355.
  L-Glutamate <=> Ammonia. L-Glutamate + NADP+ + H2O <=> 2-Oxoglutarate + Ammonia + NADPH + H+ (R00248, EC 1.4.1.13, 1.4.1.4). Catalysed by glutamate dehydrogenase (NADP+): gdhA (MUK51_06785); glutamate synthase (NADPH) large chain: gltB (MUK51_15355); glutamate synthase (NADPH) small chain: MUK51_15360.
  L-Glutamine => L-Glutamate. 2 L-Glutamate + NADP+ <=> L-Glutamine + 2-Oxoglutarate + NADPH + H+ (R00114, EC 1.4.1.13). Catalysed by glutamate synthase (NADPH) large chain: gltB; glutamate synthase (NADPH) small chain: MUK51_15360.
  CO2 => HCO3-. HCO3- + H+ <=> CO2 + H2O (R10092, EC 4.2.1.1). Catalysed by carbonic anhydrase: MUK51_20800.

The pathway described above: Nitrogen metabolism - Sphingobacterium faecium
KEGG pathway sfae00910
Class: Metabolism > Energy metabolism
